Calvin cycle in Phyllobacterium endophyticum

Class: Carbohydrate biosynthesis. Proteins placed by automatic annotation (unreviewed entries).

Member: fructose-bisphosphate aldolase (EC 4.1.2.13). Genes: CU100_22035 (A0A2P7AMB3)
  beta-D-fructose 1,6-bisphosphate = D-glyceraldehyde 3-phosphate + dihydroxyacetone phosphate [RHEA:14729]
